glyoxylate cycle

Organism: Marchantia polymorpha
Source: MpolymorphaCyc enzyme list, placed on PMN pathways by enzyme name (computationally predicted pathway/genome database)

Reactions in order:
1. acetyl-CoA + H2O + oxaloacetate => citrate + coenzyme A + H+ (EC 2.3.3.3, 2.3.3.16, 2.3.3.1; CITSYN-RXN)
   enzyme: citrate synthase, encoded by Mapoly0063s0010, Mapoly0200s0007, Mapoly0216s0011, Mapoly0091s0007, Mapoly0111s0039, Mapoly0383s0001, Mapoly0383s0002
   follows step 6
2. citrate <=> cis-aconitate + H2O (EC 4.2.1.3; ACONITATEDEHYDR-RXN)
   enzyme: aconitase, encoded by Mapoly0013s0086
3. cis-aconitate + H2O <=> D-threo-isocitrate (EC 4.2.1.3; ACONITATEHYDR-RXN)
   enzyme: aconitase, encoded by Mapoly0013s0086
4. D-threo-isocitrate => glyoxylate + succinate (EC 4.1.3.1; ISOCIT-CLEAV-RXN)
   enzyme: isocitrate lyase, encoded by Mapoly0023s0108, Mapoly0115s0061
5. acetyl-CoA + H2O + glyoxylate => H+ + (S)-malate + coenzyme A (EC 2.3.3.9; MALSYN-RXN)
   enzyme: malate synthase A, encoded by Mapoly0154s0035
6. (S)-malate + NAD+ <=> oxaloacetate + NADH + H+ (EC 1.1.1.37; MALATE-DEH-RXN)
   enzyme: malate dehydrogenase, encoded by Mapoly0051s0068, Mapoly0031s0108, Mapoly0024s0126, Mapoly0080s0072, Mapoly0068s0019, Mapoly0134s0005, Mapoly0003s0094, Mapoly0169s0005, Mapoly0015s0129, Mapoly0206s0010

Genes (21): Mapoly0063s0010, Mapoly0200s0007, Mapoly0216s0011, Mapoly0091s0007, Mapoly0111s0039, Mapoly0383s0001, Mapoly0383s0002, Mapoly0013s0086, Mapoly0023s0108, Mapoly0115s0061, Mapoly0154s0035, Mapoly0051s0068, Mapoly0031s0108, Mapoly0024s0126, Mapoly0080s0072, Mapoly0068s0019, Mapoly0134s0005, Mapoly0003s0094, Mapoly0169s0005, Mapoly0015s0129, Mapoly0206s0010

Identifier: GLYOXYLATE-BYPASS
Synonyms: glyoxylate bypass; glyoxylate shunt
Pathway class: Generation of Precursor Metabolites and Energy
Part of: superpathway of glyoxylate cycle and fatty acid degradation
Linked pathways: acetyl-CoA -> pyruvate decarboxylation to acetyl CoA; succinate -> Biosynthesis
Evidence in the reference record: experimental

Summary (from the reference record of this pathway):
General Information: The glyoxylate cycle is involved primarily in the conversion of lipids into carbohydrates, which occurs in germinating oil seeds (for an overview, see superpathway of glyoxylate cycle and fatty acid degradation). This pathway is essentially a modified version of the TCA cycle (see TCA cycle II (plants and fungi)) that bypasses those steps in the cycle that lead to a loss of CO2. This pathway uses a two-step bypass (compared to the TCA cycle), which converts D-isocitrate to form succinate and (S)-malate via the formation of glyoxylate. The two enzymes responsible for this bypass are isocitrate lyase (EC 4.1.3.1) and malate synthase (EC 2.3.3.9).
